L-proline biosynthesis in Allobosea lathyri

Class: Amino-acid biosynthesis. Proteins placed by automatic annotation (unreviewed entries).

Sub-pathway: L-glutamate 5-semialdehyde from L-glutamate
Step 1 of 2: glutamate 5-kinase (EC 2.7.2.11). Genes: proB (SAMN04488115_104346, A0A1H5ZAQ9)
  L-glutamate + ATP = L-glutamyl 5-phosphate + ADP [RHEA:14877]
Step 2 of 2: glutamate-5-semialdehyde dehydrogenase (EC 1.2.1.41). Genes: proA (SAMN04488115_104347, A0A1H5ZB14)
  L-glutamate 5-semialdehyde + phosphate + NADP(+) = L-glutamyl 5-phosphate + NADPH + H(+) [RHEA:19541]

Sub-pathway: L-proline from L-glutamate 5-semialdehyde
Step 1 of 1: pyrroline-5-carboxylate reductase (EC 1.5.1.2). Genes: proC (SAMN04488115_10760, A0A1H6BB16)
  L-proline + NADP(+) = (S)-1-pyrroline-5-carboxylate + NADPH + 2 H(+) [RHEA:14109]
  L-proline + NAD(+) = (S)-1-pyrroline-5-carboxylate + NADH + 2 H(+) [RHEA:14105]
